A KEGG organism pathway
Organism: Ensifer canadensis (Prokaryotes > Bacteria > Alphaproteobacteria > Ensifer)
Genes are placed on KEGG's reference pathway by orthology. The organism may not use every step.

[Reaction sequence 1]
1) L-Glutamate => L-Glutamyl 5-phosphate. ATP + L-Glutamate <=> ADP + L-Glutamyl 5-phosphate (R00239, EC 2.7.2.11). Catalysed by glutamate 5-kinase: proB (J3R84_16770).
2) L-Glutamyl 5-phosphate => L-Glutamate 5-semialdehyde. L-Glutamate 5-semialdehyde + Orthophosphate + NADP+ <=> L-Glutamyl 5-phosphate + NADPH + H+ (R03313, EC 1.2.1.41). Catalysed by glutamate-5-semialdehyde dehydrogenase: J3R84_16775.
3) L-Glutamate 5-semialdehyde <=> (S)-1-Pyrroline-5-carboxylate. L-Glutamate 5-semialdehyde <=> (S)-1-Pyrroline-5-carboxylate + H2O (R03314). Non-enzymatic.
4) (S)-1-Pyrroline-5-carboxylate <=> L-Proline. L-Proline + NADP+ <=> (S)-1-Pyrroline-5-carboxylate + NADPH + H+ (R01251, EC 1.5.1.2). Catalysed by pyrroline-5-carboxylate reductase: proC (J3R84_12120), proC (J3R84_20180), proC (J3R84_31445).

[Reaction sequence 2]
1) L-Arginine => L-Ornithine. L-Arginine + H2O <=> L-Ornithine + Urea (R00551, EC 3.5.3.1). Catalysed by arginase: rocF (J3R84_16265).
2) L-Ornithine => Putrescine. L-Ornithine <=> Putrescine + CO2 (R00670, EC 4.1.1.17). Catalysed by ornithine decarboxylase: odc2 (J3R84_15485).

[Reaction sequence 3]
1) L-Proline => (S)-1-Pyrroline-5-carboxylate. L-Proline + Quinone <=> (S)-1-Pyrroline-5-carboxylate + Hydroquinone (R01253, EC 1.5.5.2). Catalysed by RHH-type transcriptional regulator, proline utilization regulon repressor / proline dehydrogenase / delta 1-pyrroline-5-carboxylate dehydrogenase: putA (J3R84_00495).
2) (S)-1-Pyrroline-5-carboxylate <=> L-Glutamate 5-semialdehyde. L-Glutamate 5-semialdehyde <=> (S)-1-Pyrroline-5-carboxylate + H2O (R03314). Non-enzymatic.
3) L-Glutamate 5-semialdehyde => L-Glutamate. L-Glutamate 5-semialdehyde + NADP+ + H2O <=> L-Glutamate + NADPH + H+ (R13148, EC 1.2.1.88). Catalysed by RHH-type transcriptional regulator, proline utilization regulon repressor / proline dehydrogenase / delta 1-pyrroline-5-carboxylate dehydrogenase: putA.

[Reaction sequence 4]
1) L-Ornithine <=> L-Glutamate 5-semialdehyde. L-Ornithine + 2-Oxoglutarate <=> L-Glutamate 5-semialdehyde + L-Glutamate (R00667, EC 2.6.1.13). Catalysed by ornithine--oxo-acid transaminase: J3R84_16270.
2) L-Glutamate 5-semialdehyde <=> (S)-1-Pyrroline-5-carboxylate. L-Glutamate 5-semialdehyde <=> (S)-1-Pyrroline-5-carboxylate + H2O (R03314). Non-enzymatic.
3) (S)-1-Pyrroline-5-carboxylate <=> L-Proline. L-Proline + NAD+ <=> (S)-1-Pyrroline-5-carboxylate + NADH + H+ (R01248, EC 1.5.1.2). Catalysed by pyrroline-5-carboxylate reductase: proC. Alternatively: Reaction R01251 (proC), as in step 4 of reaction sequence 1.
4) L-Proline => (S)-1-Pyrroline-5-carboxylate. Reaction R01253 (putA), as in step 1 of reaction sequence 3.

[Reaction sequence 5 (genes listed for only part of it)]
1) Putrescine => gamma-L-Glutamylputrescine. Reaction R07414. No gene is listed for this step.
2) gamma-L-Glutamylputrescine => gamma-Glutamyl-gamma-aminobutyraldehyde. gamma-L-Glutamylputrescine + H2O + Oxygen <=> gamma-Glutamyl-gamma-aminobutyraldehyde + Ammonia + Hydrogen peroxide (R07415, EC 1.4.3.-). Catalysed by gamma-glutamylputrescine oxidase: J3R84_01715, J3R84_13755, J3R84_33205.
3) gamma-Glutamyl-gamma-aminobutyraldehyde => 4-(L-gamma-Glutamylamino)butanoate. gamma-Glutamyl-gamma-aminobutyraldehyde + NAD+ + H2O <=> 4-(L-gamma-Glutamylamino)butanoate + NADH + H+ (R07417, EC 1.2.1.99). Catalysed by 4-(gamma-glutamylamino)butanal dehydrogenase: J3R84_27455. Alternatively: gamma-Glutamyl-gamma-aminobutyraldehyde + NADP+ + H2O <=> 4-(L-gamma-Glutamylamino)butanoate + NADPH + H+ (R07418, EC 1.2.1.99). Catalysed by 4-(gamma-glutamylamino)butanal dehydrogenase: J3R84_27455.
4) 4-(L-gamma-Glutamylamino)butanoate => 4-Aminobutanoate. Reaction R07419. No gene is listed for this step.

[Further reactions]
Agmatine => Putrescine. Agmatine + H2O <=> Putrescine + Urea (R01157, EC 3.5.3.11). Catalysed by agmatinase: speB (J3R84_04815), speB (J3R84_35275).
N4-Acetylaminobutanal => 4-Acetamidobutanoate. N4-Acetylaminobutanal + NAD+ + H2O <=> 4-Acetamidobutanoate + NADH + H+ (R05050, EC 1.2.1.3). Catalysed by aldehyde dehydrogenase (NAD+): J3R84_13705, J3R84_21935, J3R84_25600, J3R84_34105, J3R84_34775.
4-Guanidinobutanamide => 4-Guanidinobutanoate. 4-Guanidinobutanamide + H2O <=> 4-Guanidinobutanoate + Ammonia (R03180, EC 3.5.1.4). Catalysed by amidase: J3R84_10430, J3R84_35095.
Octopine => L-Arginine. Octopine + H2O + Acceptor <=> L-Arginine + Pyruvate + Reduced acceptor (R12707). Catalysed by octopine oxidase subunit A: J3R84_36045; octopine oxidase subunit B: J3R84_36035.
L-Arginine => 5-Guanidino-2-oxopentanoate. L-Arginine + Pyruvate <=> 5-Guanidino-2-oxopentanoate + L-Alanine (R08197, EC 2.6.1.84). Catalysed by arginine:pyruvate transaminase: J3R84_00990.
4-Aminobutyraldehyde => 4-Aminobutanoate. 4-Aminobutyraldehyde + NADP+ + H2O <=> 4-Aminobutanoate + NADPH + H+ (R01986, EC 1.2.1.3). Catalysed by aldehyde dehydrogenase (NAD+): J3R84_13705, J3R84_21935, J3R84_25600, J3R84_34105, J3R84_34775.
4-Aminobutyraldehyde => 4-Aminobutanoate. 4-Aminobutyraldehyde + NAD+ + H2O <=> 4-Aminobutanoate + NADH + H+ (R02549, EC 1.2.1.19, 1.2.1.3). Catalysed by aldehyde dehydrogenase (NAD+): J3R84_13705, J3R84_21935, J3R84_25600, J3R84_34105, J3R84_34775; aminobutyraldehyde dehydrogenase: J3R84_11660.
Putrescine => N-Acetylputrescine. Acetyl-CoA + Putrescine <=> CoA + N-Acetylputrescine (R01154, EC 2.3.1.57). Catalysed by diamine N-acetyltransferase: J3R84_05905, J3R84_30300.
Carboxyspermidine => Spermidine. Carboxyspermidine <=> Spermidine + CO2 (R09081, EC 4.1.1.96). Catalysed by carboxynorspermidine decarboxylase: J3R84_19990.
Creatinine <=> Creatine. Creatinine + H2O <=> Creatine (R01884, EC 3.5.2.10). Catalysed by creatinine amidohydrolase: J3R84_15415, J3R84_32730.
Creatinine => N-Methylhydantoin. Creatinine + H2O <=> N-Methylhydantoin + Ammonia (R02922, EC 3.5.4.21). Catalysed by cytosine/creatinine deaminase: J3R84_22510, J3R84_35455.
N-Methylhydantoin <=> N-Carbamoylsarcosine. ATP + N-Methylhydantoin + 2 H2O <=> ADP + Orthophosphate + N-Carbamoylsarcosine (R03187, EC 3.5.2.14). Catalysed by N-methylhydantoinase A: J3R84_20075, J3R84_32785; N-methylhydantoinase B: J3R84_20070, J3R84_32790.
L-Glutamate 5-semialdehyde => L-Glutamate. L-Glutamate 5-semialdehyde + NAD+ + H2O <=> L-Glutamate + NADH + H+ (R00245, EC 1.2.1.88). Catalysed by RHH-type transcriptional regulator, proline utilization regulon repressor / proline dehydrogenase / delta 1-pyrroline-5-carboxylate dehydrogenase: putA.
(S)-1-Pyrroline-5-carboxylate => L-Glutamate. (S)-1-Pyrroline-5-carboxylate + NAD+ + 2 H2O <=> L-Glutamate + NADH + H+ (R00707, EC 1.2.1.88). Catalysed by RHH-type transcriptional regulator, proline utilization regulon repressor / proline dehydrogenase / delta 1-pyrroline-5-carboxylate dehydrogenase: putA.
L-1-Pyrroline-3-hydroxy-5-carboxylate => Hydroxyproline. Hydroxyproline + NAD+ <=> L-1-Pyrroline-3-hydroxy-5-carboxylate + NADH + H+ (R03291, EC 1.5.1.2). Catalysed by pyrroline-5-carboxylate reductase: proC.
L-1-Pyrroline-3-hydroxy-5-carboxylate => Hydroxyproline. Hydroxyproline + NADP+ <=> L-1-Pyrroline-3-hydroxy-5-carboxylate + NADPH + H+ (R03293, EC 1.5.1.2). Catalysed by pyrroline-5-carboxylate reductase: proC.
L-4-Hydroxyglutamate semialdehyde => L-erythro-4-Hydroxyglutamate. L-erythro-4-Hydroxyglutamate + NADH + H+ <=> L-4-Hydroxyglutamate semialdehyde + NAD+ + H2O (R05051, EC 1.2.1.88). Catalysed by RHH-type transcriptional regulator, proline utilization regulon repressor / proline dehydrogenase / delta 1-pyrroline-5-carboxylate dehydrogenase: putA.
L-erythro-4-Hydroxyglutamate => (4R)-4-Hydroxy-2-oxoglutarate. L-erythro-4-Hydroxyglutamate + 2-Oxoglutarate <=> (4R)-4-Hydroxy-2-oxoglutarate + L-Glutamate (R05052, EC 2.6.1.1). Catalysed by aspartate aminotransferase: J3R84_12020, J3R84_17410, J3R84_32795.
L-erythro-4-Hydroxyglutamate => (4R)-4-Hydroxy-2-oxoglutarate. D-Aspartate + (4R)-4-Hydroxy-2-oxoglutarate <=> Oxaloacetate + L-erythro-4-Hydroxyglutamate (R05053, EC 2.6.1.21). Catalysed by D-alanine transaminase: J3R84_06065, J3R84_26870.
L-1-Pyrroline-3-hydroxy-5-carboxylate => L-erythro-4-Hydroxyglutamate. L-1-Pyrroline-3-hydroxy-5-carboxylate + NAD+ + 2 H2O <=> L-erythro-4-Hydroxyglutamate + NADH + H+ (R04444, EC 1.2.1.88). Catalysed by RHH-type transcriptional regulator, proline utilization regulon repressor / proline dehydrogenase / delta 1-pyrroline-5-carboxylate dehydrogenase: putA.
L-1-Pyrroline-3-hydroxy-5-carboxylate => L-erythro-4-Hydroxyglutamate. L-1-Pyrroline-3-hydroxy-5-carboxylate + NADP+ + 2 H2O <=> L-erythro-4-Hydroxyglutamate + NADPH + H+ (R04445, EC 1.2.1.88). Catalysed by RHH-type transcriptional regulator, proline utilization regulon repressor / proline dehydrogenase / delta 1-pyrroline-5-carboxylate dehydrogenase: putA.
L-Ornithine <=> L-Proline. L-Ornithine <=> L-Proline + Ammonia (R00671, EC 4.3.1.12). Catalysed by ornithine cyclodeaminase: J3R84_25515.
Peptide => L-Proline. Peptide + H2O <=> L-Proline + Peptide (R00135, EC 3.4.11.5). Catalysed by proline iminopeptidase: pip (J3R84_04145).
trans-3-Hydroxy-L-proline => 1-Pyrroline-2-carboxylate. trans-3-Hydroxy-L-proline <=> 1-Pyrroline-2-carboxylate + H2O (R04374, EC 4.2.1.77). Catalysed by trans-L-3-hydroxyproline dehydratase: J3R84_25650.
Carboxynorspermidine => Norspermidine. Carboxynorspermidine <=> Norspermidine + CO2 (R09082, EC 4.1.1.96). Catalysed by carboxynorspermidine decarboxylase: J3R84_19990.
cis-3-Hydroxy-L-proline => 1-Pyrroline-2-carboxylate. cis-3-Hydroxy-L-proline <=> 1-Pyrroline-2-carboxylate + H2O (R11625, EC 4.2.1.171). Catalysed by cis-L-3-hydroxyproline dehydratase: J3R84_21105.

This pathway is Arginine and proline metabolism - Ensifer canadensis.
KEGG pathway ecaa00330
Class: Metabolism > Amino acid metabolism

[Modules complete in this genome]
Polyamine biosynthesis, arginine => ornithine => putrescine (M00134)
Proline biosynthesis, glutamate => proline (M00015)
Proline degradation, proline => glutamate (M00970)
